Methylglyoxal degradation in Thiocystis violascens DSM 198

Class: Secondary metabolite metabolism. Proteins placed by automatic annotation (unreviewed entries).

Sub-pathway: (R)-lactate from methylglyoxal
Step 2 of 2: hydroxyacylglutathione hydrolase (EC 3.1.2.6). Genes: gloB (Thivi_1567, I3Y988)
  an S-(2-hydroxyacyl)glutathione + H2O = a 2-hydroxy carboxylate + glutathione + H(+) [RHEA:21864]
